Thiamine diphosphate biosynthesis in Microbacterium saperdae

Class: Cofactor biosynthesis. Proteins placed by automatic annotation (unreviewed entries).

Sub-pathway: 4-methyl-5-(2-phosphoethyl)-thiazole from 5-(2-hydroxyethyl)-4-methylthiazole
Step 1 of 1: hydroxyethylthiazole kinase (EC 2.7.1.50). Genes: thiM (FB560_1035, A0A543BKT9)
  5-(2-hydroxyethyl)-4-methylthiazole + ATP = 4-methyl-5-(2-phosphooxyethyl)-thiazole + ADP + H(+) [RHEA:24212]

Sub-pathway: thiamine phosphate from 4-amino-2-methyl-5-diphosphomethylpyrimidine and 4-methyl-5-(2-phosphoethyl)-thiazole
Step 1 of 1: thiamine phosphate synthase (EC 2.5.1.3); hydroxymethylpyrimidine kinase (EC 2.7.1.49); phosphooxymethylpyrimidine kinase (EC 2.7.4.7). Genes: thiE (FB560_1036, A0A543BKR4)
  4-methyl-5-(2-phosphooxyethyl)-thiazole + 4-amino-2-methyl-5-(diphosphooxymethyl)pyrimidine + H(+) = thiamine phosphate + diphosphate [RHEA:22328]
  2-[(2R,5Z)-2-carboxy-4-methylthiazol-5(2H)-ylidene]ethyl phosphate + 4-amino-2-methyl-5-(diphosphooxymethyl)pyrimidine + 2 H(+) = thiamine phosphate + CO2 + diphosphate [RHEA:47844]
  2-(2-carboxy-4-methylthiazol-5-yl)ethyl phosphate + 4-amino-2-methyl-5-(diphosphooxymethyl)pyrimidine + 2 H(+) = thiamine phosphate + CO2 + diphosphate [RHEA:47848]
  4-amino-5-hydroxymethyl-2-methylpyrimidine + ATP = 4-amino-2-methyl-5-(phosphooxymethyl)pyrimidine + ADP + H(+) [RHEA:23096]
  4-amino-2-methyl-5-(phosphooxymethyl)pyrimidine + ATP = 4-amino-2-methyl-5-(diphosphooxymethyl)pyrimidine + ADP [RHEA:19893]

Sub-pathway: thiamine diphosphate from thiamine phosphate
Step 1 of 1: thiamine-phosphate kinase (EC 2.7.4.16). Genes: thiL (FB560_1987, A0A543BNF9)
  thiamine phosphate + ATP = thiamine diphosphate + ADP [RHEA:15913]
